Organism: Imshaugia aleurites. Proteins placed by automatic annotation (unreviewed entries).

Sub-pathway: L-homoserine from L-aspartate
Step 2 of 3: aspartate-semialdehyde dehydrogenase (EC 1.2.1.11). Genes: IMSHALPRED_002886 (A0A8H3PJH8)
  L-aspartate 4-semialdehyde + phosphate + NADP(+) = 4-phospho-L-aspartate + NADPH + H(+) [RHEA:24284]
Step 3 of 3: homoserine dehydrogenase (EC 1.1.1.3). Genes: IMSHALPRED_002879 (A0A8H3J6K1)
  L-homoserine + NADP(+) = L-aspartate 4-semialdehyde + NADPH + H(+) [RHEA:15761]

Not placed at a step:
Other members. Genes: MET6 (IMSHALPRED_001927, A0A8H3EZZ0)

Pathway: L-methionine biosynthesis via de novo pathway (amino-acid biosynthesis) in Imshaugia aleurites.
